# Lysine biosynthesis - Mycobacterium paragordonae
KEGG pathway mpag00300
Organism: Mycobacterium paragordonae (Prokaryotes > Bacteria > Actinomycetota > Mycobacterium)
The steps and any description are KEGG's general ones. This genome's genes are matched to them by orthology.
Class: Metabolism > Amino acid metabolism

Lysine biosynthesis, succinyl-DAP pathway, aspartate => lysine (module M00016, complete in this genome):
1. L-Aspartate => 4-Phospho-L-aspartate. ATP + L-Aspartate <=> ADP + 4-Phospho-L-aspartate (R00480, EC 2.7.2.4). Catalysed by aspartate kinase: C0J29_28840.
2. 4-Phospho-L-aspartate => L-Aspartate 4-semialdehyde. L-Aspartate 4-semialdehyde + Orthophosphate + NADP+ <=> 4-Phospho-L-aspartate + NADPH + H+ (R02291, EC 1.2.1.11). Catalysed by aspartate-semialdehyde dehydrogenase: C0J29_28835.
3. L-Aspartate 4-semialdehyde => (2S,4S)-4-Hydroxy-2,3,4,5-tetrahydrodipicolinate. L-Aspartate 4-semialdehyde + Pyruvate <=> (2S,4S)-4-Hydroxy-2,3,4,5-tetrahydrodipicolinate + H2O (R10147, EC 4.3.3.7). Catalysed by 4-hydroxy-tetrahydrodipicolinate synthase: C0J29_22135, dapA (C0J29_11245), C0J29_12250.
4. (2S,4S)-4-Hydroxy-2,3,4,5-tetrahydrodipicolinate => 2,3,4,5-Tetrahydrodipicolinate. 2,3,4,5-Tetrahydrodipicolinate + NAD+ + H2O <=> (2S,4S)-4-Hydroxy-2,3,4,5-tetrahydrodipicolinate + NADH + H+ (R04198, EC 1.17.1.8). Catalysed by 4-hydroxy-tetrahydrodipicolinate reductase: C0J29_08860, C0J29_11090. Alternatively: 2,3,4,5-Tetrahydrodipicolinate + NADP+ + H2O <=> (2S,4S)-4-Hydroxy-2,3,4,5-tetrahydrodipicolinate + NADPH + H+ (R04199, EC 1.17.1.8). Catalysed by 4-hydroxy-tetrahydrodipicolinate reductase: C0J29_08860, C0J29_11090.
5. 2,3,4,5-Tetrahydrodipicolinate => N-Succinyl-2-L-amino-6-oxoheptanedioate. Succinyl-CoA + 2,3,4,5-Tetrahydrodipicolinate + H2O <=> CoA + N-Succinyl-2-L-amino-6-oxoheptanedioate (R04365, EC 2.3.1.117). Catalysed by 2,3,4,5-tetrahydropyridine-2,6-dicarboxylate N-succinyltransferase: dapD (C0J29_23250).
6. N-Succinyl-2-L-amino-6-oxoheptanedioate <=> N-Succinyl-LL-2,6-diaminoheptanedioate. N-Succinyl-LL-2,6-diaminoheptanedioate + 2-Oxoglutarate <=> N-Succinyl-2-L-amino-6-oxoheptanedioate + L-Glutamate (R04475, EC 2.6.1.17). Catalysed by acetylornithine/N-succinyldiaminopimelate aminotransferase: C0J29_14070.
7. N-Succinyl-LL-2,6-diaminoheptanedioate => LL-2,6-Diaminoheptanedioate. N-Succinyl-LL-2,6-diaminoheptanedioate + H2O <=> Succinate + LL-2,6-Diaminoheptanedioate (R02734, EC 3.5.1.18). Catalysed by succinyl-diaminopimelate desuccinylase: C0J29_23245.
8. LL-2,6-Diaminoheptanedioate <=> meso-2,6-Diaminoheptanedioate (R02735, EC 5.1.1.7). Catalysed by diaminopimelate epimerase: C0J29_11380.
9. meso-2,6-Diaminoheptanedioate => L-Lysine. meso-2,6-Diaminoheptanedioate <=> L-Lysine + CO2 (R00451, EC 4.1.1.20). Catalysed by diaminopimelate decarboxylase: lysA (C0J29_22530).

Further reactions:
* meso-2,6-Diaminoheptanedioate => UDP-N-acetylmuramoyl-L-alanyl-gamma-D-glutamyl-meso-2,6-diaminopimelate. ATP + UDP-N-acetylmuramoyl-L-alanyl-D-glutamate + meso-2,6-Diaminoheptanedioate <=> ADP + Orthophosphate + UDP-N-acetylmuramoyl-L-alanyl-gamma-D-glutamyl-meso-2,6-diaminopimelate (R02788, EC 6.3.2.13). Catalysed by UDP-N-acetylmuramoyl-L-alanyl-D-glutamate--2,6-diaminopimelate ligase: C0J29_18050.
* UDP-N-acetylmuramoyl-L-alanyl-gamma-D-glutamyl-meso-2,6-diaminopimelate => UDP-N-acetylmuramoyl-L-alanyl-D-glutamyl-6-carboxy-L-lysyl-D-alanyl-D-alanine. ATP + UDP-N-acetylmuramoyl-L-alanyl-gamma-D-glutamyl-meso-2,6-diaminopimelate + D-Alanyl-D-alanine <=> ADP + Orthophosphate + UDP-N-acetylmuramoyl-L-alanyl-D-glutamyl-6-carboxy-L-lysyl-D-alanyl-D-alanine (R04617, EC 6.3.2.10). Catalysed by UDP-N-acetylmuramoyl-tripeptide--D-alanyl-D-alanine ligase: C0J29_18045.
* L-Homoserine <=> L-Aspartate 4-semialdehyde. L-Homoserine + NAD+ <=> L-Aspartate 4-semialdehyde + NADH + H+ (R01773, EC 1.1.1.3). Catalysed by homoserine dehydrogenase: C0J29_22525.
* L-Homoserine <=> L-Aspartate 4-semialdehyde. L-Homoserine + NADP+ <=> L-Aspartate 4-semialdehyde + NADPH + H+ (R01775, EC 1.1.1.3). Catalysed by homoserine dehydrogenase: C0J29_22525.

Modules complete in this genome:
* Lysine biosynthesis, succinyl-DAP pathway, aspartate => lysine (M00016)
